Aminoacyl-tRNA biosynthesis - Pseudomonas protegens Pf-5
KEGG pathway pfl00970
Organism: Pseudomonas protegens Pf-5 (Prokaryotes > Bacteria > other Gammaproteobacteria > Pseudomonas)
Projected from a reference pathway through KEGG orthologs, so not all of it need apply to this organism.
Class: Genetic Information Processing > Translation

Reactions:
* L-Tyrosine => L-Tyrosyl-tRNA(Tyr). ATP + L-Tyrosine + tRNA(Tyr) <=> AMP + Diphosphate + L-Tyrosyl-tRNA(Tyr) (R02918, EC 6.1.1.1). Catalysed by tyrosyl-tRNA synthetase: tyrS (PFL_5607).
* L-Alanine => L-Alanyl-tRNA. ATP + L-Alanine + tRNA(Ala) <=> AMP + Diphosphate + L-Alanyl-tRNA (R03038, EC 6.1.1.7). Catalysed by alanyl-tRNA synthetase: alaS (PFL_4506), PFL_1766.
* L-Arginine => L-Arginyl-tRNA(Arg). ATP + L-Arginine + tRNA(Arg) <=> AMP + Diphosphate + L-Arginyl-tRNA(Arg) (R03646, EC 6.1.1.19). Catalysed by arginyl-tRNA synthetase: argS (PFL_0439).
* L-Asparaginyl-tRNA(Asn) => L-Aspartyl-tRNA(Asn). L-Asparaginyl-tRNA(Asn) + L-Glutamate + Orthophosphate + ADP <=> L-Aspartyl-tRNA(Asn) + L-Glutamine + ATP + H2O (R04212, EC 6.3.5.6). Catalysed by aspartyl-tRNA(Asn)/glutamyl-tRNA(Gln) amidotransferase subunit A: PFL_3680, PFL_1361, gatA (PFL_0894), PFL_3536, PFL_2655; aspartyl-tRNA(Asn)/glutamyl-tRNA(Gln) amidotransferase subunit B: gatB (PFL_0893); aspartyl-tRNA(Asn)/glutamyl-tRNA(Gln) amidotransferase subunit C: gatC (PFL_0895).
* L-Cysteine => L-Cysteinyl-tRNA(Cys). ATP + L-Cysteine + tRNA(Cys) <=> AMP + Diphosphate + L-Cysteinyl-tRNA(Cys) (R03650, EC 6.1.1.16). Catalysed by cysteinyl-tRNA synthetase: cysS (PFL_3912).
* L-Glutamine => Glutaminyl-tRNA. ATP + L-Glutamine + tRNA(Gln) <=> AMP + Diphosphate + Glutaminyl-tRNA (R03652, EC 6.1.1.18). Catalysed by glutaminyl-tRNA synthetase: glnS (PFL_3913).
* Glutaminyl-tRNA => L-Glutamyl-tRNA(Gln). Glutaminyl-tRNA + L-Glutamate + Orthophosphate + ADP <=> L-Glutamyl-tRNA(Gln) + L-Glutamine + ATP + H2O (R03905, EC 6.3.5.7). Catalysed by aspartyl-tRNA(Asn)/glutamyl-tRNA(Gln) amidotransferase subunit A: PFL_3680, PFL_1361, gatA, PFL_3536, PFL_2655; aspartyl-tRNA(Asn)/glutamyl-tRNA(Gln) amidotransferase subunit B: gatB; aspartyl-tRNA(Asn)/glutamyl-tRNA(Gln) amidotransferase subunit C: gatC.
* Glycine => Glycyl-tRNA(Gly). ATP + Glycine + tRNA(Gly) <=> AMP + Diphosphate + Glycyl-tRNA(Gly) (R03654, EC 6.1.1.14). Catalysed by glycyl-tRNA synthetase alpha chain: glyQ (PFL_0014); glycyl-tRNA synthetase beta chain: glyS (PFL_0013).
* L-Histidine => L-Histidyl-tRNA(His). ATP + L-Histidine + tRNA(His) <=> AMP + Diphosphate + L-Histidyl-tRNA(His) (R03655, EC 6.1.1.21). Catalysed by histidyl-tRNA synthetase: hisS (PFL_4953).
* L-Isoleucine => L-Isoleucyl-tRNA(Ile). ATP + L-Isoleucine + tRNA(Ile) <=> AMP + Diphosphate + L-Isoleucyl-tRNA(Ile) (R03656, EC 6.1.1.5). Catalysed by isoleucyl-tRNA synthetase: ileS (PFL_5321).
* L-Leucine => L-Leucyl-tRNA. ATP + L-Leucine + tRNA(Leu) <=> AMP + Diphosphate + L-Leucyl-tRNA (R03657, EC 6.1.1.4). Catalysed by leucyl-tRNA synthetase: leuS (PFL_5439).
* L-Lysine => L-Lysyl-tRNA. ATP + L-Lysine + tRNA(Lys) <=> AMP + Diphosphate + L-Lysyl-tRNA (R03658, EC 6.1.1.6). Catalysed by lysyl-tRNA synthetase, class II: lysS (PFL_1138).
* L-Methionine => L-Methionyl-tRNA. ATP + L-Methionine + tRNA(Met) <=> AMP + Diphosphate + L-Methionyl-tRNA (R03659, EC 6.1.1.10). Catalysed by methionyl-tRNA synthetase: metG (PFL_4844).
* L-Methionyl-tRNA + 10-Formyltetrahydrofolate <=> Tetrahydrofolate + N-Formylmethionyl-tRNA (R03940, EC 2.1.2.9). Catalysed by methionyl-tRNA formyltransferase: fmt (PFL_0021).
* L-Phenylalanine => L-Phenylalanyl-tRNA(Phe). ATP + L-Phenylalanine + tRNA(Phe) <=> AMP + Diphosphate + L-Phenylalanyl-tRNA(Phe) (R03660, EC 6.1.1.20). Catalysed by phenylalanyl-tRNA synthetase alpha chain: pheS (PFL_2115); phenylalanyl-tRNA synthetase beta chain: pheT (PFL_2116).
* L-Proline => L-Prolyl-tRNA(Pro). ATP + L-Proline + tRNA(Pro) <=> AMP + Diphosphate + L-Prolyl-tRNA(Pro) (R03661, EC 6.1.1.15). Catalysed by prolyl-tRNA synthetase: proS (PFL_1256).
* L-Serine => L-Seryl-tRNA(Ser). ATP + L-Serine + tRNA(Ser) <=> AMP + Diphosphate + L-Seryl-tRNA(Ser) (R03662, EC 6.1.1.11). Catalysed by seryl-tRNA synthetase: serS (PFL_3876).
* L-Threonine => L-Threonyl-tRNA(Thr). ATP + L-Threonine + tRNA(Thr) <=> AMP + Diphosphate + L-Threonyl-tRNA(Thr) (R03663, EC 6.1.1.3). Catalysed by threonyl-tRNA synthetase: thrS_2 (PFL_6184), thrS_1 (PFL_2111).
* L-Tryptophan => L-Tryptophanyl-tRNA(Trp). ATP + L-Tryptophan + tRNA(Trp) <=> AMP + Diphosphate + L-Tryptophanyl-tRNA(Trp) (R03664, EC 6.1.1.2). Catalysed by tryptophanyl-tRNA synthetase: trpS (PFL_5087).
* L-Valine => L-Valyl-tRNA(Val). ATP + L-Valine + tRNA(Val) <=> AMP + Diphosphate + L-Valyl-tRNA(Val) (R03665, EC 6.1.1.9). Catalysed by valyl-tRNA synthetase: valS (PFL_1063).
* L-Aspartate => L-Aspartyl-tRNA(Asp). tRNA(Asp) + L-Aspartate + ATP <=> L-Aspartyl-tRNA(Asp) + Diphosphate + AMP (R05577, EC 6.1.1.12). Catalysed by aspartyl-tRNA synthetase: aspS (PFL_4767).
* L-Glutamate => L-Glutamyl-tRNA(Glu). tRNA(Glu) + L-Glutamate + ATP <=> L-Glutamyl-tRNA(Glu) + Diphosphate + AMP (R05578, EC 6.1.1.17). Catalysed by glutamyl-tRNA synthetase: gltX (PFL_2049).
* L-Serine => L-Seryl-tRNA(Sec). ATP + L-Serine + tRNA(Sec) <=> AMP + Diphosphate + L-Seryl-tRNA(Sec) (R08218, EC 6.1.1.11). Catalysed by seryl-tRNA synthetase: serS.

Other genes on the map:
* PFL_0121: tRNA-Ala [K14218]
* PFL_4143: tRNA-Ala [K14218]
* PFL_5604: tRNA-Ala [K14218]
* PFL_5247: tRNA-Ala [K14218]
* PFL_0737: tRNA-Ala [K14218]
* PFL_2050: tRNA-Ala [K14218]
* PFL_2052: tRNA-Ala [K14218]
* PFL_2054: tRNA-Ala [K14218]
* PFL_4495: tRNA-Arg [K14219]
* PFL_0178: tRNA-Arg [K14219]
* PFL_3991: tRNA-Arg [K14219]
* PFL_4501: tRNA-Arg [K14219]
* PFL_4502: tRNA-Arg [K14219]
* PFL_2042: tRNA-Asn [K14220]
* PFL_5303: tRNA-Asn [K14220]
* PFL_2081: tRNA-Asp [K14221]
* PFL_2082: tRNA-Asp [K14221]
* PFL_4404: tRNA-Asp [K14221]
* PFL_4402: tRNA-Asp [K14221]
* PFL_3465: tRNA-Cys [K14222]
* PFL_2765: tRNA-Gln [K14223]
* PFL_5164: tRNA-Gln [K14223]
* PFL_1759: tRNA-Glu [K14224]
* PFL_2055: tRNA-Glu [K14224]
* PFL_2051: tRNA-Glu [K14224]
* PFL_2053: tRNA-Glu [K14224]
* PFL_1761: tRNA-Glu [K14224]
* PFL_1763: tRNA-Glu [K14224]
* PFL_5599: tRNA-Gly [K14225]
* PFL_1760: tRNA-Gly [K14225]
* PFL_1762: tRNA-Gly [K14225]
* PFL_1764: tRNA-Gly [K14225]
* PFL_3560: tRNA-Gly [K14225]
* PFL_1428: tRNA-Gly [K14225]
* PFL_3990: tRNA-His [K14226]
* PFL_0120: tRNA-Ile [K14227]
* PFL_0736: tRNA-Ile [K14227]
* PFL_4144: tRNA-Ile [K14227]
* PFL_5248: tRNA-Ile [K14227]
* PFL_5605: tRNA-Ile [K14227]
* PFL_0840: tRNA-Leu [K14228]
* PFL_3989: tRNA-Leu [K14228]
* PFL_0575: tRNA-Leu [K14228]
* PFL_0576: tRNA-Leu [K14228]
* PFL_4976: tRNA-Leu [K14228]
* PFL_3425: tRNA-Leu [K14228]
* PFL_4753: tRNA-Lys [K14229]
* PFL_5301: tRNA-Lys [K14229]
* PFL_5665: tRNA-Met [K14230]
* PFL_5179: tRNA-Met [K14230]
* PFL_0841: tRNA-Met [K14230]
* PFL_1252: tRNA-Met [K14230]
* PFL_1253: tRNA-Met [K14230]
* PFL_0356: tRNA-Phe [K14231]
* PFL_5300: tRNA-Pro [K14232]
* PFL_5302: tRNA-Pro [K14232]
* PFL_2119: tRNA-Pro [K14232]
* PFL_1461: tRNA-Ser [K14233]
* PFL_3739: tRNA-Ser [K14233]
* PFL_4503: tRNA-Ser [K14233]
* PFL_1841: tRNA-Ser [K14233]
* PFL_5598: tRNA-Thr [K14234]
* PFL_0324: tRNA-Thr [K14234]
* PFL_0849: tRNA-Thr [K14234]
* PFL_5596: tRNA-Trp [K14235]
* PFL_5600: tRNA-Tyr [K14236]
* PFL_4403: tRNA-Val [K14237]
* PFL_4405: tRNA-Val [K14237]
* PFL_2080: tRNA-Val [K14237]
* PFL_2084: tRNA-Val [K14237]
